# Plekhm2
Organism: Mus musculus (translated from human by orthology)
Identifier: Z4YJW6

Regulation collected from pathway and interaction resources:
Smarca4 (SWI/SNF-related matrix-associated actin-dependent regulator of chromatin subfamily A member 4) regulates transcription of Plekhm2 [PAZAR; PMID 19505939]
Binding partners, no direction known: Slc39a1 [HPRD, SPIKE; PMID 16169070, 17145710]